Organism: Gymnodraco acuticeps. Proteins placed by automatic annotation (unreviewed entries).

Sub-pathway: 5-amino-1-(5-phospho-D-ribosyl)imidazole from N(2)-formyl-N(1)-(5-phospho-D-ribosyl)glycinamide
Step 2 of 2: phosphoribosylformylglycinamidine cyclo-ligase (EC 6.3.3.1); phosphoribosylamine--glycine ligase (EC 6.3.4.13); phosphoribosylglycinamide formyltransferase 1 (EC 2.1.2.2). Genes: gart (A0A6P8VZ02)
  2-formamido-N(1)-(5-O-phospho-beta-D-ribosyl)acetamidine + ATP = 5-amino-1-(5-phospho-beta-D-ribosyl)imidazole + ADP + phosphate + H(+) [RHEA:23032]
  5-phospho-beta-D-ribosylamine + glycine + ATP = N(1)-(5-phospho-beta-D-ribosyl)glycinamide + ADP + phosphate + H(+) [RHEA:17453]
  N(1)-(5-phospho-beta-D-ribosyl)glycinamide + (6R)-10-formyltetrahydrofolate = N(2)-formyl-N(1)-(5-phospho-beta-D-ribosyl)glycinamide + (6S)-5,6,7,8-tetrahydrofolate + H(+) [RHEA:15053]

Sub-pathway: 5-amino-1-(5-phospho-D-ribosyl)imidazole-4-carboxamide from 5-amino-1-(5-phospho-D-ribosyl)imidazole-4-carboxylate
Step 2 of 2: adenylosuccinate lyase (EC 4.3.2.2). Genes: adsl (A0A6P8SXV9)
  N(6)-(1,2-dicarboxyethyl)-AMP = fumarate + AMP [RHEA:16853]
  (2S)-2-[5-amino-1-(5-phospho-beta-D-ribosyl)imidazole-4-carboxamido]succinate = 5-amino-1-(5-phospho-beta-D-ribosyl)imidazole-4-carboxamide + fumarate [RHEA:23920]

Sub-pathway: IMP from 5-formamido-1-(5-phospho-D-ribosyl)imidazole-4-carboxamide
Step 1 of 1: IMP cyclohydrolase (EC 3.5.4.10); phosphoribosylaminoimidazolecarboxamide formyltransferase (EC 2.1.2.3). Genes: atic (A0A6P8UKI8)
  IMP + H2O = 5-formamido-1-(5-phospho-D-ribosyl)imidazole-4-carboxamide [RHEA:18445]
  (6R)-10-formyltetrahydrofolate + 5-amino-1-(5-phospho-beta-D-ribosyl)imidazole-4-carboxamide = 5-formamido-1-(5-phospho-D-ribosyl)imidazole-4-carboxamide + (6S)-5,6,7,8-tetrahydrofolate [RHEA:22192]
  10-formyldihydrofolate + 5-amino-1-(5-phospho-beta-D-ribosyl)imidazole-4-carboxamide = 5-formamido-1-(5-phospho-D-ribosyl)imidazole-4-carboxamide + 7,8-dihydrofolate [RHEA:59144]

Sub-pathway: N(1)-(5-phospho-D-ribosyl)glycinamide from 5-phospho-alpha-D-ribose 1-diphosphate
Step 1 of 2: amidophosphoribosyltransferase (EC 2.4.2.14). Genes: ppat (A0A6P8VJ83)
  5-phospho-beta-D-ribosylamine + L-glutamate + diphosphate = 5-phospho-alpha-D-ribose 1-diphosphate + L-glutamine + H2O [RHEA:14905]

Not placed at a step:
Other members. Genes: paics (A0A6P8V6K4), pfas (A0A6P8VH80)

Pathway: IMP biosynthesis via de novo pathway (purine metabolism) in Gymnodraco acuticeps.
